Pathway: Non-homologous end-joining - Novosphingobium capsulatum
KEGG pathway ncp03450
Organism: Novosphingobium capsulatum (Prokaryotes > Bacteria > Alphaproteobacteria > Novosphingobium)
Genes are placed on KEGG's reference pathway by orthology. The organism may not use every step.
Only part of this genome's gene assignments is listed here.
Class: Genetic Information Processing > Replication and repair

Genes
ligD (U0041_10770): bifunctional non-homologous end joining protein LigD [K01971; EC 6.5.1.1]
